Lipoprotein biosynthesis (signal peptide cleavage) in Mycolicibacterium hassiacum DSM 44199

Class: Protein modification. Proteins placed by automatic annotation (unreviewed entries).

Other members. Genes: lspA (C731_2186, K5B8J7)
